A KEGG organism pathway
Organism: Pasteurella aerogenes (Prokaryotes > Bacteria > other Gammaproteobacteria > unclassified Pasteurellaceae)
The steps and any description are KEGG's general ones. This genome's genes are matched to them by orthology.

[Genes]
rpoB (NCTC13378_01703): DNA-directed RNA polymerase subunit beta [K03043; EC 2.7.7.6]
rpoC (NCTC13378_01702): DNA-directed RNA polymerase subunit beta' [K03046; EC 2.7.7.6]
rpoA (NCTC13378_01804): DNA-directed RNA polymerase subunit alpha [K03040; EC 2.7.7.6]
rpoZ (NCTC13378_00165): DNA-directed RNA polymerase subunit omega [K03060; EC 2.7.7.6]

This pathway is RNA polymerase - Pasteurella aerogenes.
KEGG pathway paet03020
Class: Genetic Information Processing > Transcription
